Pcarneum (Penicillium-GEMs): genome-scale metabolic model of Penicillium carneum

The model has 2469 reactions, 2931 metabolites and 1622 genes. Metabolites by compartment: CCO-CYTOSOL 2415, CCO-MIT-LUM 200, CCO-PERI-BAC 150, CCO-EXTRACELLULAR 81, CCO-RGH-ER-LUM 17, CCO-IN 15, CCO-BOUNDARY 13, CCO-OUT 11, CCO-MIT-IMEM 7, CCO-PEROX-MEM 6, CCO-PEROX-LUM 6, CCO-PM-BAC-NEG 6, CCO-OUT-CCO-IN 2, CCO-GOLGI-LUM 1, CCO-CHLOR-STR 1.
The model file names no subsystems; reactions are grouped by the subsystem or pathway that their identifiers have in BiGG, VMH, KEGG or MetaCyc, so a group may be only a fragment of its pathway.

Subsystems (reactions, genes):
- Reactions with no subsystem: 976, 716
- Transport: 147, 117
- superpathway of chorismate metabolism: 26, 23
- superpathway of ergosterol biosynthesis I: 22, 21
- Transport, plasma membrane: 22, 0
- superpathway of purine nucleotides de novo biosynthesis II: 21, 14
- tRNA charging: 17, 20
- Purine metabolism: 14, 23
- anditomin biosynthesis: 13, 13
- superpathway of branched chain amino acid biosynthesis: 13, 14
- patulin biosynthesis: 11, 5
- homolactic fermentation: 10, 12
- Formation of biomass: 10, 0
- L-histidine biosynthesis: 9, 7
- Calvin-Benson-Bassham cycle: 8, 5
- adenosylcobalamin biosynthesis II (aerobic): 8, 7
- tRNA methylation (yeast): 8, 9
- NAD de novo biosynthesis II (from tryptophan): 8, 8
- L-arginine biosynthesis I (via L-ornithine): 8, 10
- superpathway of histidine, purine, and pyrimidine biosynthesis: 8, 11
- echinocandin B biosynthesis: 8, 3
- ergotamine biosynthesis: 7, 10
- L-lysine biosynthesis IV: 7, 7
- Phenylalanine metabolism: 7, 8
- versicolorin B biosynthesis: 7, 6
- superpathway of phospholipid biosynthesis II (plants): 7, 7
- superpathway of fatty acid biosynthesis II (plant): 7, 5
- flavin biosynthesis II (archaea): 7, 8
- Pyrimidine metabolism: 7, 8
- (8E,10E)-dodeca-8,10-dienol biosynthesis: 7, 6
- palmitate biosynthesis I (animals and fungi): 6, 1
- ubiquinol-6 bypass biosynthesis (eukaryotic): 6, 2
- gliotoxin biosynthesis: 6, 8
- Ac/N-end rule pathway: 6, 2
- detoxification of reactive carbonyls in chloroplasts: 6, 3
- Cysteine and methionine metabolism: 6, 9
- superpathway of pentose and pentitol degradation: 5, 7
- tryptoquialanine biosynthesis: 5, 4
- superpathway of allantoin degradation in yeast: 5, 4
- sphingolipid recycling and degradation (yeast): 5, 3
- fatty acid salvage: 5, 9
- ubiquinol-6 biosynthesis from 4-aminobenzoate (yeast): 5, 4
- very long chain fatty acid biosynthesis II: 5, 2
- calonectrin biosynthesis: 5, 4
- L-leucine degradation I: 5, 11
- paspaline biosynthesis: 5, 3
- 8-O-methylfusarubin biosynthesis: 5, 3
- pyrimidine deoxyribonucleotides de novo biosynthesis III: 5, 3
- hydroxylated fatty acid biosynthesis (plants): 5, 3
- cholesterol biosynthesis II (via 24,25-dihydrolanosterol): 5, 4
- fatty acid beta-oxidation I: 5, 5
- L-valine degradation I: 5, 9
- colanic acid building blocks biosynthesis: 5, 6
- L-isoleucine degradation I: 5, 10
- superpathway of phospholipid biosynthesis I (bacteria): 5, 5
- lipoate biosynthesis and incorporation (yeast): 5, 2
- stellatic acid biosynthesis: 4, 0
- citreoisocoumarin and bikisocoumarin biosynthesis: 4, 1
- ketogluconate metabolism: 4, 2
- Pyruvate metabolism: 4, 3
- gluconeogenesis I: 4, 4
- superpathway of methylglyoxal degradation: 4, 4
- purine deoxyribonucleosides salvage: 4, 2
- chlorinated phenols degradation: 4, 3
- protein ubiquitination: 4, 3
- purine nucleobases degradation I (anaerobic): 4, 5
- coenzyme A biosynthesis I (prokaryotic): 4, 4
- suberin monomers biosynthesis: 4, 4
- superpathway of purines degradation in plants: 4, 4
- purine deoxyribonucleosides degradation I: 4, 2
- sphingolipid biosynthesis (plants): 4, 6
- N10-formyl-tetrahydrofolate biosynthesis: 4, 4
- S-methyl-5-thio-alpha-D-ribose 1-phosphate degradation I: 4, 4
- plant sterol biosynthesis: 4, 1
- Glycine, serine and threonine metabolism: 4, 5
- sterol:steryl ester interconversion (yeast): 4, 3
- pyridoxal 5'-phosphate salvage I: 4, 2
- pyridine nucleotide cycling (plants): 4, 4
- [2Fe-2S] iron-sulfur cluster biosynthesis: 4, 5
- albaflavenone biosynthesis: 4, 1
- 10-cis-heptadecenoyl-CoA degradation (yeast): 4, 3
- 2,5-xylenol and 3,5-xylenol degradation: 4, 4
- fusaridione A biosynthesis: 3, 1
- gliotoxin inactivation: 3, 1
- biotin biosynthesis I: 3, 4
- O-antigen building blocks biosynthesis (E. coli): 3, 3
- viridicatumtoxin biosynthesis: 3, 4
- griseofulvin biosynthesis: 3, 4
- phosphopantothenate biosynthesis I: 3, 6
- nivalenol biosynthesis: 3, 5
- spermine and spermidine degradation I: 3, 3
- 3-phosphoinositide biosynthesis: 3, 5
- trans-4-hydroxy-L-proline degradation I: 3, 5
- superpathway of trichothecene biosynthesis: 3, 3
- 2-methylcitrate cycle II: 3, 3
- superpathway of tetracycline and oxytetracycline biosynthesis: 3, 1
- fatty acid alpha-oxidation II: 3, 5
- octane oxidation: 3, 3
- fumitremorgin C biosynthesis: 3, 6
- Propanoate metabolism: 3, 2
- Fatty acid elongation: 3, 3
- chanoclavine I aldehyde biosynthesis: 3, 3
- fumigaclavine biosynthesis: 3, 4
- alkane oxidation: 3, 2
- ajugose biosynthesis II (galactinol-independent): 3, 1
- Linoleic acid metabolism: 3, 3
- propane degradation I: 3, 3
- fusarin C biosynthesis: 3, 2
- L-arginine degradation VI (arginase 2 pathway): 3, 2
- formaldehyde oxidation II (glutathione-dependent): 3, 3
- thiamine salvage II: 3, 2
- L-methionine biosynthesis I: 3, 3
- Fructose and mannose metabolism: 3, 5
- 3-phosphoinositide degradation: 3, 3
- pentose phosphate pathway (oxidative branch) I: 3, 3
- xyloglucan degradation II (exoglucanase): 3, 1
- (1'S,5'S)-averufin biosynthesis: 3, 3
- L-alanine degradation II (to D-lactate): 3, 4
- L-tyrosine degradation I: 3, 3
- biotin biosynthesis II: 3, 2
- superpathway of fatty acid biosynthesis initiation (E. coli): 3, 4
- brassicicene C biosynthesis: 3, 6
- apicidin biosynthesis: 3, 2
- pyruvate fermentation to hexanol (engineered): 3, 4
- Benzoate degradation: 3, 3
- methyl phomopsenoate biosynthesis: 2, 0
- noradrenaline and adrenaline degradation: 2, 3
- D-myo-inositol (1,4,5)-trisphosphate biosynthesis: 2, 2
- bassianin and desmethylbassianin biosynthesis: 2, 6
- pyruvate fermentation to butanoate: 2, 2
- galactitol degradation: 2, 2
- L-threonine biosynthesis: 2, 3
- ophiobolin F biosynthesis: 2, 4
- chlorosalicylate degradation: 2, 1
- aflatoxins B2 and G2 biosynthesis: 2, 2
- myo-inositol biosynthesis: 2, 2
- L-methionine biosynthesis III: 2, 4
- icosapentaenoate biosynthesis V (8-desaturase, lower eukaryotes): 2, 3
- trans-zeatin biosynthesis: 2, 1
- Pentose and glucuronate interconversions: 2, 2
- 4-toluenesulfonate degradation I: 2, 1
- anhydromuropeptides recycling II: 2, 2
- fatty acid alpha-oxidation III: 2, 3
- 3-hydroxy-L-homotyrosine biosynthesis: 2, 2
- nucleoside and nucleotide degradation (archaea): 2, 2
- fusicoccin A biosynthesis: 2, 3
- paxilline and diprenylpaxilline biosynthesis: 2, 2
- methylsalicylate degradation: 2, 1
- adenine and adenosine salvage I: 2, 2
- phytate degradation I: 2, 2
- mithramycin biosynthesis: 2, 2
- formaldehyde assimilation I (serine pathway): 2, 2
- N6-L-threonylcarbamoyladenosine37-modified tRNA biosynthesis: 2, 2
- NADH repair: 2, 2
- arabidopyrone biosynthesis: 2, 1
- retinol biosynthesis: 2, 4
- Glycolysis / Gluconeogenesis: 2, 4
- L-citrulline biosynthesis: 2, 2
- icosapentaenoate biosynthesis I (lower eukaryotes): 2, 2
- nitroglycerin degradation: 2, 1
- Phenylpropanoid biosynthesis: 2, 4
- purine nucleotides degradation II (aerobic): 2, 2
- sphingosine and sphingosine-1-phosphate metabolism: 2, 2
- choline degradation II: 2, 1
- diacylglycerol and triacylglycerol biosynthesis: 2, 2
- superpathway of guanine and guanosine salvage: 2, 2
- alpha-cyclopiazonate biosynthesis: 2, 2
- Citrate cycle (TCA cycle): 2, 1
- Aminobenzoate degradation: 2, 4
- sporopollenin precursors biosynthesis: 2, 2
- uracil degradation I (reductive): 2, 4
- spermine and spermidine degradation II: 2, 2
- curcumin degradation: 2, 2
- unsaturated, even numbered fatty acid beta-oxidation: 2, 2
- stearate biosynthesis I (animals and fungi): 2, 2
- superpathway of NAD biosynthesis in eukaryotes: 2, 2
- guadinomine B biosynthesis: 2, 6
- L-ornithine biosynthesis II: 2, 2
- fumiquinazoline D biosynthesis: 2, 2
- superpathway of N-acetylglucosamine, N-acetylmannosamine and N-acetylneuraminate degradation: 2, 2
- L-cysteine biosynthesis I: 2, 4
- dechlorogriseofulvin biosynthesis: 2, 3
- L-leucine degradation III: 2, 3
- superpathway of L-arginine, putrescine, and 4-aminobutanoate degradation: 2, 3
- superpathway of ubiquinol-6 biosynthesis (eukaryotic): 2, 2
- 6-gingerol analog biosynthesis (engineered): 2, 2
- oleandomycin activation/inactivation: 2, 2
- phospholipases: 2, 3
- D-galactose detoxification: 2, 2
- heterolactic fermentation: 2, 2
- stipitatate biosynthesis: 2, 2
- beta-alanine biosynthesis I: 2, 12
- 1,4-dichlorobenzene degradation: 2, 1
- arsenate detoxification I (glutaredoxin): 2, 1
- plasmalogen degradation: 2, 1
- fructose 2,6-bisphosphate biosynthesis: 2, 2
- L-ascorbate biosynthesis IV: 2, 2
- L-cysteine biosynthesis III (from L-homocysteine): 2, 2
- lovastatin biosynthesis: 2, 4
- equisetin biosynthesis: 2, 3
- Glycerolipid metabolism: 2, 3
- aromatic  glucosinolate activation: 2, 2
- siroheme biosynthesis: 2, 1
- superpathway of 4-aminobutanoate degradation: 2, 2
- 10-trans-heptadecenoyl-CoA degradation (reductase-dependent, yeast): 2, 2
- aromatic biogenic amine degradation (bacteria): 2, 2
- sphingolipid biosynthesis (yeast): 2, 2
- superpathway of L-cysteine biosynthesis (fungi): 2, 2
- apicidin F biosynthesis: 2, 1
- phytol degradation: 2, 4
- dehydro-D-arabinono-1,4-lactone biosynthesis: 2, 2
- nitrate reduction V (assimilatory): 2, 2
- superpathway of acetate utilization and formation: 2, 2
- mitochondrial L-carnitine shuttle: 2, 5
- saframycin A biosynthesis: 2, 3
- L-lysine biosynthesis I: 2, 2
- L-arabinose degradation I: 2, 3
- gramicidin S biosynthesis: 2, 2
- protein O-mannosylation I (yeast): 2, 4
- mixed acid fermentation: 2, 1
- pyrimidine deoxyribonucleosides degradation: 2, 2
- 4-methyl-proline biosynthesis: 2, 1
- astaxanthin biosynthesis (bacteria, fungi, algae): 2, 1
- glutathione biosynthesis: 2, 2
- bile acid biosynthesis, neutral pathway: 2, 2
- Inositol phosphate metabolism: 2, 3
- ammonia assimilation cycle III: 2, 3
- fumitremorgin A biosynthesis: 2, 2
- ascorbate glutathione cycle: 2, 2
- Fatty Acid Degradation: 2, 2
- methylglyoxal degradation VI: 2, 10
- oleate beta-oxidation (reductase-dependent, yeast): 2, 2
- aurofusarin biosynthesis: 2, 3
- penicillin G and penicillin V biosynthesis: 2, 1
- UDP-N-acetyl-D-galactosamine biosynthesis II: 2, 2
- L-cysteine biosynthesis IX (Trichomonas vaginalis): 2, 2
- L-rhamnose degradation II: 2, 4
- fatty acid alpha-oxidation I: 2, 1
- superpathway of pyrimidine ribonucleosides salvage: 2, 2
- D-arabitol degradation: 2, 2
- L-cysteine degradation III: 2, 2
- botryococcenes and methylated squalene biosynthesis: 2, 1
- glucosinolate activation: 2, 1
- glycogen biosynthesis II (from UDP-D-Glucose): 2, 1
- Novobiocin biosynthesis: 2, 4
- phosphatidate biosynthesis (yeast): 2, 4
- 2-oxoglutarate decarboxylation to succinyl-CoA: 2, 2
- Glyoxylate and dicarboxylate metabolism: 2, 4
- Coenzyme B Biosynthesis: 2, 1
- photorespiration: 2, 4
- phospholipid remodeling (phosphatidylethanolamine, yeast): 2, 2
- superpathway of coenzyme A biosynthesis III (mammals): 2, 2
- ethylene biosynthesis I (plants): 2, 2
- solasodine glycosylation: 2, 4
- superpathway of glycol metabolism and degradation: 2, 2
- dibenzothiophene desulfurization: 2, 1
- gamma-glutamyl cycle: 2, 3
- thiazole biosynthesis III (eukaryotes): 2, 1
- 9-cis, 11-trans-octadecadienoyl-CoA degradation (isomerase-dependent, yeast): 2, 1
- 4-hydroxyphenylacetate degradation: 2, 2
- molybdenum cofactor biosynthesis: 2, 2
- superpathay of heme b biosynthesis from glutamate: 2, 1
- cyanate degradation: 2, 1
- m-cresol degradation: 2, 2
- D-galacturonate degradation III: 2, 2
- superpathway of L-methionine biosynthesis (by sulfhydrylation): 2, 2
- lyngbyatoxin biosynthesis: 2, 1
- cyanide detoxification II: 2, 2
- superpathway of cytosolic glycolysis (plants), pyruvate dehydrogenase and TCA cycle: 1, 3
- indole-3-acetate biosynthesis II: 1, 1
- L-asparagine degradation III (mammalian): 1, 1
- pyruvate fermentation to ethanol II: 1, 1
- superpathway of (Kdo)2-lipid A biosynthesis: 1, 1
- nicotine biosynthesis: 1, 0
- 2,4-dichlorophenoxyacetate degradation: 1, 2
- reductive acetyl coenzyme A pathway I (homoacetogenic bacteria): 1, 1
- glycine betaine biosynthesis III (plants): 1, 2
- trehalose degradation V: 1, 1
- adenine salvage: 1, 1
- Histidine metabolism: 1, 1
- cis-zeatin biosynthesis: 1, 1
- phenolphthiocerol biosynthesis: 1, 1
- nicotinate degradation III: 1, 1
- anaerobic aromatic compound degradation (Thauera aromatica): 1, 2
- actinomycin D biosynthesis: 1, 2
- phosphatidylglycerol degradation: 1, 1
- D-gluconate degradation: 1, 1
- L-phenylalanine degradation IV (mammalian, via side chain): 1, 1
- Lysine degradation: 1, 0
- Atrazine degradation: 1, 1
- L-methionine degradation III: 1, 1
- UDP-alpha-D-glucuronate biosynthesis (from myo-inositol): 1, 2
- formaldehyde oxidation IV (thiol-independent): 1, 1
- thio-molybdenum cofactor biosynthesis: 1, 1
- peramine biosynthesis: 1, 3
- NAD/NADH phosphorylation and dephosphorylation: 1, 2
- trans-3-hydroxy-L-proline degradation: 1, 1
- L-ascorbate biosynthesis V: 1, 1
- myo-, chiro- and scyllo-inositol degradation: 1, 2
- TCA cycle IV (2-oxoglutarate decarboxylase): 1, 1
- L-lysine degradation XI (mammalian): 1, 1
- S-methyl-5'-thioadenosine degradation III: 1, 1
- D-malate degradation: 1, 1
- acetoin degradation: 1, 1
- L-cysteine degradation I: 1, 1
- citrate degradation: 1, 1
- L-fucose degradation II: 1, 1
- Limonene and pinene degradation: 1, 2
- echinomycin and triostin A biosynthesis: 1, 1
- flavin biosynthesis III (fungi): 1, 2
- methanol oxidation to formaldehyde II: 1, 2
- sulfite oxidation II: 1, 1
- superpathway of betalain biosynthesis: 1, 2
- cyanurate degradation: 1, 1
- D-galactose degradation IV: 1, 1
- glutathione-mediated detoxification I: 1, 2
- K-252 biosynthesis: 1, 1
- beta-alanine biosynthesis II: 1, 1
- pyocyanin biosynthesis: 1, 1
- oxalate degradation VI: 1, 1
- caffeine degradation III (bacteria, via demethylation): 1, 1
- Butanoate metabolism: 1, 2
- xylitol degradation: 1, 1
- superpathway of pyridoxal 5'-phosphate biosynthesis and salvage: 1, 1
- pyrimidine deoxyribonucleotide phosphorylation: 1, 1
- ethanol degradation I: 1, 2
- oleate beta-oxidation (thioesterase-dependent, yeast): 1, 1
- putrescine degradation III: 1, 1
- kanamycin biosynthesis: 1, 1
- superpathway of hexitol degradation (bacteria): 1, 1
- deoxynivalenol biosynthesis: 1, 1
- chaetoglobosin A biosynthesis: 1, 2
- L-dopa and L-dopachrome biosynthesis: 1, 2
- vindoline and vinblastine biosynthesis: 1, 1
- geranylgeranyl diphosphate biosynthesis: 1, 1
- sulfur disproportionation I (anaerobic): 1, 1
- prenylated FMNH2 biosynthesis: 1, 2
- queuosine biosynthesis: 1, 1
- L-asparagine biosynthesis II: 1, 1
- diphthamide biosynthesis II (eukaryotes): 1, 1
- esculetin biosynthesis: 1, 1
- aerobactin biosynthesis: 1, 1
- superpathway of glycerol degradation to 1,3-propanediol: 1, 1
- formate to nitrite electron transfer: 1, 1
- purine ribonucleosides degradation: 1, 1
- fatty acid beta-oxidation V (unsaturated, odd number, di-isomerase-dependent): 1, 1
- D-sorbitol degradation I: 1, 1
- L-phenylalanine degradation III: 1, 2
- Bisphenol degradation: 1, 1
- superpathway of salicylate degradation: 1, 1
- alpha-cyclopiazonate detoxification: 1, 3
- 3-(4-sulfophenyl)butanoate degradation: 1, 1
- butanol and isobutanol biosynthesis (engineered): 1, 1
- glycine biosynthesis II: 1, 1
- Tryptophan metabolism: 1, 1
- aldoxime degradation: 1, 1
- quinate degradation II: 1, 1
- leukotriene biosynthesis: 1, 1
- acetyl-CoA fermentation to butanoate II: 1, 1
- D-galactose degradation II: 1, 2
- toluene degradation IV (aerobic) (via catechol): 1, 1
- 4,5-dichlorocatechol degradation: 1, 1
- acrylate degradation: 1, 1
- reductive TCA cycle I: 1, 1
- L-tryptophan degradation XI (mammalian, via kynurenine): 1, 1
- ubiquinol-9 biosynthesis (prokaryotic): 1, 1
- Chloroalkane and chloroalkene degradation: 1, 1
- rutin degradation: 1, 1
- farnesylcysteine salvage pathway: 1, 1
- dimethyl sulfide degradation I: 1, 6
- arsenate detoxification III (mycothiol): 1, 1
- ADP-L-glycero-beta-D-manno-heptose biosynthesis: 1, 1
- gibberellin biosynthesis IV (Gibberella fujikuroi): 1, 1
- 4-chlorocatechol degradation: 1, 1
- 4-hydroxyacetophenone degradation: 1, 1
- superpathway of aromatic compound degradation via 3-oxoadipate: 1, 2
- melibiose degradation: 1, 1
- pyridoxal 5'-phosphate biosynthesis II: 1, 2
- 2-aminoethylphosphonate degradation III: 1, 1
- chitin degradation II (Vibrio): 1, 1
- superpathway of L-asparagine biosynthesis: 1, 1
- D-galactarate degradation I: 1, 3
- oxalate biosynthesis: 1, 1
- arachidonate biosynthesis IV (8-detaturase, lower eukaryotes): 1, 2
- ceramide degradation: 1, 1
- phosphatidylcholine biosynthesis V: 1, 1
- 4-oxopentanoate degradation: 1, 2
- alpha-tocopherol degradation: 1, 2
- L-carnitine biosynthesis: 1, 1
- reactive oxygen species degradation: 1, 1
- ppGpp biosynthesis: 1, 1
- pseudouridine degradation: 1, 2
- glycine biosynthesis IV: 1, 1
- UDP-N-acetyl-D-galactosamine biosynthesis III: 1, 1
- L-carnitine degradation II: 1, 1
- L-homoserine biosynthesis: 1, 1
- sucrose degradation V (sucrose alpha-glucosidase): 1, 1
- ketolysis: 1, 3
- adenine and adenosine salvage VI: 1, 1
- glucose degradation (oxidative): 1, 2
- inosine 5'-phosphate degradation: 1, 1
- Nitrogen metabolism: 1, 1
- Styrene degradation: 1, 1
- 2,4-dinitrotoluene degradation: 1, 2
- C4 photosynthetic carbon assimilation cycle, NAD-ME type: 1, 1
- oleate biosynthesis II (animals and fungi): 1, 1
- cholesterol biosynthesis III (via desmosterol): 1, 1
- glycine betaine biosynthesis I (Gram-negative bacteria): 1, 1
- L-homomethionine biosynthesis: 1, 1
- superpathway of taurine degradation: 1, 6
- 4-aminobutanoate degradation III: 1, 1
- 2-deoxy-D-glucose 6-phosphate degradation: 1, 1
- linuron degradation: 1, 1
- D-threitol degradation: 1, 1
- N-acetylglucosamine degradation II: 1, 1
- L-tryptophan degradation VI (via tryptamine): 1, 2
- 10-trans-heptadecenoyl-CoA degradation (MFE-dependent, yeast): 1, 1
- norspermidine biosynthesis: 1, 2
- heparin degradation: 1, 1
- L-lysine degradation V: 1, 1
- inositol diphosphates biosynthesis: 1, 1
- Caprolactam degradation: 1, 1
- glycerophosphodiester degradation: 1, 1
- ribose phosphorylation: 1, 1
- linoleate biosynthesis I (plants): 1, 1
- nitrate reduction IX (dissimilatory): 1, 1
- glycerol degradation V: 1, 2
- L-tryptophan degradation X (mammalian, via tryptamine): 1, 1
- thiamine diphosphate biosynthesis III (Staphylococcus): 1, 1
- Porphyrin and chlorophyll metabolism: 1, 1
- glycogen degradation I: 1, 1
- ferrichrome A biosynthesis: 1, 1
- dissimilatory sulfate reduction I (to hydrogen sufide)): 1, 1
- mevalonate degradation: 1, 1
- cellulose degradation II (fungi): 1, 1
- methylglyoxal degradation V: 1, 1
- superpathway of (R,R)-butanediol biosynthesis: 1, 1
- gentisate degradation II: 1, 1
- jadomycin biosynthesis: 1, 1
- taurine biosynthesis I: 1, 1
- isopropylamine degradation: 1, 2
- homoglutathione biosynthesis: 1, 1
- Phenylalanine, tyrosine and tryptophan biosynthesis: 1, 1
- beta-Alanine metabolism: 1, 7
- lipoate biosynthesis and incorporation I: 1, 1
- pentose phosphate pathway (non-oxidative branch): 1, 1
- phosphinothricin tripeptide biosynthesis: 1, 2
- L-isoleucine degradation II: 1, 1
- NADPH repair (eukaryotes): 1, 1
- cholesterol biosynthesis I: 1, 2
- 2-nitrobenzoate degradation I: 1, 1
- D-galactose degradation I (Leloir pathway): 1, 1
- L-arginine degradation VII (arginase 3 pathway): 1, 1
- tetracenomycin C biosynthesis: 1, 1
- sphingolipid biosynthesis (mammals): 1, 1
- D-galactonate degradation: 1, 1
- allantoin degradation IV (anaerobic): 1, 1
- cholesterol degradation to androstenedione II (cholesterol dehydrogenase): 1, 1
- trehalose degradation I (low osmolarity): 1, 1
- L-serine biosynthesis II: 1, 1
- glycogen biosynthesis III (from alpha-maltose 1-phosphate): 1, 1
- drosopterin and aurodrosopterin biosynthesis: 1, 2
- uracil degradation III: 1, 1
- adenine and adenosine salvage III: 1, 1
- L-glutamate biosynthesis IV: 1, 2
- docosahexaenoate biosynthesis I (lower eukaryotes): 1, 1
- anthranilate degradation II (aerobic): 1, 2
- nitrate reduction III (dissimilatory): 1, 1
- pyrimidine deoxyribonucleotides biosynthesis from CTP: 1, 1
- queuosine biosynthesis II (queuine salvage): 1, 1
- dehydroscoulerine biosynthesis: 1, 1
- C20 prostanoid biosynthesis: 1, 1
- adenine and adenosine salvage V: 1, 1
- L-tryptophan degradation VIII (to tryptophol): 1, 2
- Valine, leucine and isoleucine biosynthesis: 1, 1
- coumestrol biosynthesis: 1, 2
- superpathway of L-arginine and L-ornithine degradation: 1, 1
- 3-hydroxypropanoate cycle: 1, 2
- pyrimidine nucleobases salvage I: 1, 1
- indole-3-acetate biosynthesis III (bacteria): 1, 1
- spermine biosynthesis: 1, 2
- L-glutamate biosynthesis III: 1, 1
- inosine-5'-phosphate biosynthesis II: 1, 1
- vitamin E biosynthesis (tocopherols): 1, 3
- Amino sugar and nucleotide sugar metabolism: 1, 1
- acetylaszonalenin biosynthesis: 1, 1
- propanoyl CoA degradation I: 1, 2
- aminopropanol phosphate biosynthesis II: 1, 1
- mannitol cycle: 1, 2
- protein N-glycosylation processing of proteins targeted for retention in cellular organelles (cis-Golgi, yeast): 1, 1
- L-arginine degradation IV (arginine decarboxylase/agmatine deiminase pathway): 1, 2
- acetoacetate degradation (to acetyl CoA): 1, 2
- glutathione-peroxide redox reactions: 1, 1
- phenol degradation I (aerobic): 1, 3
- anhydromuropeptides recycling I: 1, 1
- nicotine degradation I (pyridine pathway): 1, 1
- heme b biosynthesis II (anaerobic): 1, 1
- homofuraneol biosynthesis: 1, 1
- Glycerophospholipid metabolism: 1, 2
- Vitamin B6 metabolism: 1, 1
- 3-chlorocatechol degradation I (ortho): 1, 1
- GABA shunt: 1, 1
- anaerobic energy metabolism (invertebrates, cytosol): 1, 0
- serotonin degradation: 1, 1
- 2-oxobutanoate degradation I: 1, 4
- caffeine degradation V (bacteria, via trimethylurate): 1, 1
- ubiquinol-9 biosynthesis (eukaryotic): 1, 1
- phospholipid remodeling (phosphatidylcholine, yeast): 1, 1
- lactose degradation III: 1, 1
- xanthine and xanthosine salvage: 1, 1
- palmitoleate biosynthesis I (from (5Z)-dodec-5-enoate): 1, 1
- Primary bile acid biosynthesis: 1, 1
- 4-amino-2-methyl-5-diphosphomethylpyrimidine biosynthesis: 1, 1
- acetyl-CoA biosynthesis II (NADP-dependent pyruvate dehydrogenase): 1, 1
- glycine biosynthesis III: 1, 1
- thioredoxin pathway: 1, 1
- mannitol degradation II: 1, 1
- 2-nitrophenol degradation: 1, 2
- oxalate degradation V: 1, 1
- botrydial biosynthesis: 1, 1
- pyrimidine deoxyribonucleotides dephosphorylation: 1, 1
- UREA CYCLE: 1, 1
- bile acid 7beta-dehydroxylation: 1, 2
- tetrahydromethanopterin biosynthesis: 1, 1
- pyruvate fermentation to acetate VIII: 1, 2
- phenylethylamine degradation I: 1, 1
- NAD phosphorylation and dephosphorylation: 1, 2
- urea degradation II: 1, 1
- Methane metabolism: 1, 1
- thiamine salvage III: 1, 1
- L-threonine degradation V: 1, 2
- Sesquiterpenoid and triterpenoid biosynthesis: 1, 1
- folate transformations I: 1, 1
- gallate degradation II: 1, 1
- 4-hydroxymandelate degradation: 1, 2
- Folate biosynthesis: 1, 1
- L-arginine degradation I (arginase pathway): 1, 3
- glycerol-3-phosphate shuttle: 1, 1
- 5'-deoxyadenosine degradation I: 1, 1
- superpathway of fucose and rhamnose degradation: 1, 7
- trehalose biosynthesis I: 1, 1
- incomplete reductive TCA cycle: 1, 1
- juvenile hormone III biosynthesis I: 1, 1
- ergothioneine biosynthesis II (fungi): 1, 1
- tetrapyrrole biosynthesis II (from glycine): 1, 1
- salidroside biosynthesis: 1, 2
- sulfoacetaldehyde degradation III: 1, 1
- dolichol and dolichyl phosphate biosynthesis: 1, 2
- 2-methylcitrate cycle I: 1, 1
- L-valine degradation II: 1, 2
- glyoxylate assimilation: 1, 2
- neurosporaxanthin biosynthesis: 1, 1
- pyrimidine nucleobases salvage II: 1, 1
- indole-3-acetate biosynthesis V (bacteria and fungi): 1, 1
- harzianum A and trichodermin biosynthesis: 1, 1
- lipoate biosynthesis and incorporation III (Bacillus): 1, 1
- superpathway of acetyl-CoA biosynthesis: 1, 1
- pyrimidine deoxyribonucleotides de novo biosynthesis II: 1, 0
- 4-toluenecarboxylate degradation: 1, 1
- UMP biosynthesis III: 1, 1
- coniferin metabolism: 1, 1
- oleate beta-oxidation (isomerase-dependent, yeast): 1, 1
- pyrimidine ribonucleosides salvage III: 1, 1
- all-trans-decaprenyl diphosphate biosynthesis: 1, 1
- toxoflavin biosynthesis: 1, 2
- histamine degradation: 1, 1
- Carbon fixation pathways in prokaryotes: 1, 1
- S-methyl-5-thio-alpha-D-ribose 1-phosphate degradation II: 1, 1
- emetine biosynthesis: 1, 1
- superpathway of pyrimidine deoxyribonucleotides de novo biosynthesis (E. coli): 1, 1
- benzoyl-CoA degradation I (aerobic): 1, 1
- hypotaurine degradation: 1, 7
- sterigmatocystin biosynthesis: 1, 1
- choline-O-sulfate degradation: 1, 1
- heme a biosynthesis: 1, 1
- ferrichrome biosynthesis: 1, 2
- curcuminoid biosynthesis: 1, 1
- D-arabinose degradation I: 1, 1
- sulfoacetate degradation: 1, 1
- catechol degradation to beta-ketoadipate: 1, 1
- resorcinol degradation: 1, 1
- Thiamine metabolism: 1, 1
- L-threonine degradation III (to methylglyoxal): 1, 5
- holomycin biosynthesis: 1, 1
- arachidonate metabolites biosynthesis: 1, 1
- L-methionine degradation I (to L-homocysteine): 1, 1
- beta-alanine biosynthesis IV: 1, 1
- Polycyclic aromatic hydrocarbon degradation: 1, 1
- D-serine metabolism: 1, 1
- icosapentaenoate biosynthesis VI (fungi): 1, 1
- 4-nitrophenol degradation II: 1, 1
- superpathway of cholesterol degradation I (cholesterol oxidase): 1, 2
- pyrimidine ribonucleosides salvage II: 1, 1
- 1,3-propanediol biosynthesis (engineered): 1, 9
- dapdiamides biosynthesis: 1, 1
- Retinol metabolism: 1, 3
- pyridoxal 5'-phosphate salvage II (plants): 1, 1
- diphthamide biosynthesis I (archaea): 1, 1
- FR-900098 and FR-33289 antibiotics biosynthesis: 1, 1
- spermidine biosynthesis I: 1, 1
- L-dopa degradation: 1, 2
- very long chain fatty acid biosynthesis I: 1, 1
- ajmaline and sarpagine biosynthesis: 1, 1
- nitrilotriacetate degradation: 1, 1
- L-lysine degradation IV: 1, 1
- cis-vaccenate biosynthesis: 1, 1
- cardiolipin biosynthesis II: 1, 1
- Arginine and proline metabolism: 1, 1
- sorgoleone biosynthesis: 1, 1
- methyl tert-butyl ether degradation: 1, 3
- L-arginine biosynthesis II (acetyl cycle): 1, 1
- aspartate superpathway: 1, 0
- sulfate activation for sulfonation: 1, 1
- Transport, mitochondrial membrane: 1, 0
- cyclohexanol degradation: 1, 1
- 2-oxoisovalerate decarboxylation to isobutanoyl-CoA: 1, 1
- aflatoxins B1 and G1 biosynthesis: 1, 1
- jasmonic acid biosynthesis: 1, 1
- glutaminyl-tRNAgln biosynthesis via transamidation: 1, 1
- NADPH repair (prokaryotes): 1, 1
- S-methyl-5'-thioadenosine degradation II: 1, 2
- phosalacine biosynthesis: 1, 1
- isopenicillin N biosynthesis: 1, 8
- fusaric acid biosynthesis: 1, 2
- chitin degradation I (archaea): 1, 1
- gamma-butyrobetaine degradation: 1, 1
- capsaicin biosynthesis: 1, 2
- phenazine-1-carboxylate biosynthesis: 1, 1
- superpathway of unsaturated fatty acids biosynthesis (E. coli): 1, 1
- 3,4,6-trichlorocatechol degradation: 1, 1
- hemoglobin degradation: 1, 1
- formaldehyde assimilation III (dihydroxyacetone cycle): 1, 1
- pyrimidine ribonucleosides salvage I: 1, 1
- phosphonoacetate degradation: 1, 1
- D-arabinose degradation II: 1, 1
- Nicotinate and nicotinamide metabolism: 1, 1
- L-alanine biosynthesis I: 1, 3
- tRNA-uridine 2-thiolation (mammalian mitochondria): 1, 2
- Starch and sucrose metabolism: 1, 4
- tRNA splicing I: 1, 1
- vitamin B6 degradation: 1, 1
- nitric oxide biosynthesis II (mammals): 1, 1
- Ascorbate and aldarate metabolism: 1, 2
- glycerol degradation I: 1, 1
- mandelate degradation I: 1, 2
- 4-nitrotoluene degradation I: 1, 1
- (3S)-diazinane-3-carboxylate biosynthesis: 1, 1
- deacetylcephalosporin C biosynthesis: 1, 1
- geraniol biosynthesis (cytosol): 1, 1
- 4-chloro-2-methylphenoxyacetate degradation: 1, 2
- (+)-camphor degradation: 1, 1
- Exchange reactions: 1, 0

Biomass reaction biomass formation: 0.04 part of biomass + 0.25 part of biomass + 0.0001 part of biomass + 0.01 part of biomass + 104 H2O + 0.45 part of biomass + 0.08 part of biomass + 0.035 part of biomass => biomass